Organism: Rhodothermus marinus DSM 4252. Proteins placed by automatic annotation (unreviewed entries).

Sub-pathway: FMN from riboflavin (ATP route)
Step 1 of 1: riboflavin kinase (EC 2.7.1.26); FAD synthase (EC 2.7.7.2). Genes: Rmar_1312 (D0MI94)
  riboflavin + ATP = FMN + ADP + H(+) [RHEA:14357]
  FMN + ATP + H(+) = FAD + diphosphate [RHEA:17237]

Pathway: FMN biosynthesis (cofactor biosynthesis) in Rhodothermus marinus DSM 4252.
